Glycosaminoglycan degradation in Phaeodactylum tricornutum (strain CCAP 1055/1)
Subsystem of Path2Models BMID000000140419, a genome-scale metabolic model of Phaeodactylum tricornutum (strain CCAP 1055/1). It holds 3 reactions and 2 genes.
The model assigns no subsystems; reactions are grouped by the KEGG pathway of their KEGG reaction, so a group may be only a fragment of its pathway. Arrows are two-way because the pipeline did not curate directions.

reaction | equation | compartment | EC | gene rule | PMID
N-acetyl-D-galactosamine-4-sulfate 4-sulfohydrolase | H2O + MNXM7898 <-> sulfate + MNXM9283 | intracellular | 3.1.6.12 | PHATRDRAFT_42934 | -
R07810_c | H2O + MNXM7904 <-> N-acetyl-D-galactosamine + MNXM9325 | intracellular | 3.2.1.52 | PHATRDRAFT_49563 | -
R07809_c | H2O + MNXM9280 <-> N-acetyl-D-galactosamine + MNXM9325 | intracellular | 3.2.1.52 | PHATRDRAFT_49563 | -